Putrescine biosynthesis II

Organism: Populus trichocarpa
Source: Plant Reactome R-PTI-1119304; GO: obsolete putrescine biosynthetic process from arginine (GO:0033388)

Inferred computationally, by protein orthology, from the curated rice pathway; names of forms and residue numbers follow that pathway's proteins.

Parent pathway: Amine and polyamine biosynthesis

Steps in order:

1. Arginine decarboxylase
Reaction: L-Arg -> CO2 + AGM
Location: cytosol
Catalysed by: LOC7453603, arginine decarboxylase activity (EC 4.1.1.19)
Where:
  L-Arg = L-argininium(1+)
  AGM = agmatinium(2+)
Next: step 2

2. Agmatine deiminase
Reaction: AGM + H2O -> NH3 + N-Carbamoylputrescine
Location: cytosol
Catalysed by: LOC18105718, agmatine deiminase activity (EC 3.5.3.12)
Next: step 3

3. N-carbamoylputrescine amidase
Reaction: N-Carbamoylputrescine + H2O -> Putrescine + CO2 + NH3
Location: cytosol
Catalysed by: Homologues of N-carbamoylputrescine amidase (LOC_OS02G33080.1), N-carbamoylputrescine amidase activity (EC 3.5.1.53)
Where:
  Putrescine = 1,4-butanediammonium
  Homologues of N-carbamoylputrescine amidase (LOC_OS02G33080.1) = any of Potri.009G162600.v4.1, LOC18098106
Leads on, in another pathway, to: Spermidine synthase (in Spermidine biosynthesis)

Genes (4): LOC18098106, LOC18105718, LOC7453603, Potri.009G162600.v4.1